Tricarboxylic acid cycle in Carpinus fangiana

Class: Carbohydrate metabolism. Proteins placed by automatic annotation (unreviewed entries).

Sub-pathway: succinate from succinyl-CoA (ligase route)
Step 1 of 1: succinate--CoA ligase (ADP-forming) (EC 6.2.1.5). Genes: FH972_023560 (A0A5N6KVI5), FH972_017838 (A0A5N6RKC5)
  succinate + ATP + CoA = succinyl-CoA + ADP + phosphate [RHEA:17661]

Sub-pathway: fumarate from succinate (eukaryal route)
Step 1 of 1: succinate dehydrogenase (EC 1.3.5.1). Genes: FH972_021117 (A0A5N6KNE5), FH972_024047 (A0A5N6KWW1), FH972_002680 (A0A5N6QI79), FH972_004301 (A0A5N6QLC6), FH972_007300 (A0A5N6QUZ9)
  a quinone + succinate = fumarate + a quinol [RHEA:40523]
